2-deoxy-D-ribose 1-phosphate degradation in Anaerotignum lactatifermentans DSM 14214

Class: Carbohydrate degradation. Proteins placed by automatic annotation (unreviewed entries).

Sub-pathway: D-glyceraldehyde 3-phosphate and acetaldehyde from 2-deoxy-alpha-D-ribose 1-phosphate
Step 2 of 2: deoxyribose-phosphate aldolase (EC 4.1.2.4). Genes: deoC (SAMN02745138_02237, A0A1M6USG4)
  2-deoxy-D-ribose 5-phosphate = D-glyceraldehyde 3-phosphate + acetaldehyde [RHEA:12821]
